Streptomycin biosynthesis - Paraphotobacterium marinum
KEGG pathway pmai00521
Organism: Paraphotobacterium marinum (Prokaryotes > Bacteria > other Gammaproteobacteria > Paraphotobacterium)
Genes are placed on KEGG's reference pathway by orthology. The organism may not use every step.
Class: Metabolism > Biosynthesis of other secondary metabolites

Reactions
- D-Glucose 1-phosphate <=> D-Glucose 6-phosphate (R08639, EC 5.4.2.2). Catalysed by phosphoglucomutase: CF386_05730.
- 1D-myo-Inositol 3-phosphate => myo-Inositol. 1D-myo-Inositol 3-phosphate + H2O <=> myo-Inositol + Orthophosphate (R01187, EC 3.1.3.25). Catalysed by myo-inositol-1(or 4)-monophosphatase: CF386_05145.
- D-Glucose => D-Glucose 6-phosphate. ATP + D-Glucose <=> ADP + D-Glucose 6-phosphate (R00299, EC 2.7.1.2). Catalysed by glucokinase: CF386_06515.
